Mannose degradation

Organism: Chlamydomonas reinhardtii
Source: Plant Reactome R-CRE-1119595; GO: mannose catabolic process (GO:0019309)

Inferred computationally, by protein orthology, from the curated rice pathway; names of forms and residue numbers follow that pathway's proteins.

Parent pathway: Carbohydrate metabolism

Steps in order:

(1) Mannokinase
Man + ATP → Man6P + ADP
Takes place in: cytosol
Catalysed by: CHLRE_02g117500v5, mannokinase activity (EC 2.7.1.7)
Where:
  Man = D-mannopyranose
  Man6P = D-mannopyranose 6-phosphate(2-)
Followed by: step 2
Leads on, in another pathway, to: Conversion of M6P to M1P (in GDP-mannose metabolism); Conversion of F6P to M6P (in GDP-mannose metabolism)

(2) mannose-6-phosphate->fructose-6-phosphate
Man6P → Fru(6)P
Takes place in: cytosol
Where:
  Fru(6)P = beta-D-fructofuranose 6-phosphate(2-)
Follows, from another pathway: Conversion of G6P to F6P (in Ascorbate biosynthesis)

Members (1): CHLRE_02g117500v5